Organism: Acidiplasma aeolicum. Proteins placed by automatic annotation (unreviewed entries).

Sub-pathway: L-isoleucine from 2-oxobutanoate
Step 1 of 4: acetolactate synthase (EC 2.2.1.6). Genes: AOG54_06680 (A0A0P9CH44)
  2 pyruvate + H(+) = (2S)-2-acetolactate + CO2 [RHEA:25249]
Step 2 of 4: ketol-acid reductoisomerase (NADP(+)) (EC 1.1.1.86); ketol-acid reductoisomerase [NAD(P)(+)] (EC 1.1.1.383); ketol-acid reductoisomerase (NAD(+)) (EC 1.1.1.382). Genes: ilvC (AOG54_06670, A0A0N8VKH0)
  (2R)-2,3-dihydroxy-3-methylbutanoate + NADP(+) = (2S)-2-acetolactate + NADPH + H(+) [RHEA:22068]
  (2R,3R)-2,3-dihydroxy-3-methylpentanoate + NADP(+) = (S)-2-ethyl-2-hydroxy-3-oxobutanoate + NADPH + H(+) [RHEA:13493]
  (2R)-2,3-dihydroxy-3-methylbutanoate + NAD(+) = (2S)-2-acetolactate + NADH + H(+) [RHEA:30627]
Step 3 of 4: dihydroxy-acid dehydratase (EC 4.2.1.9). Genes: ilvD (AOG54_02145, A0A0Q0XLQ2)
  (2R,3R)-2,3-dihydroxy-3-methylpentanoate = (S)-3-methyl-2-oxopentanoate + H2O [RHEA:27694]
  (2R)-2,3-dihydroxy-3-methylbutanoate = 3-methyl-2-oxobutanoate + H2O [RHEA:24809]

Not placed at a step:
Other members. Genes: AOG54_07680 (A0A0N8VLE3), AOG54_08365 (A0A0Q0VQ53)

Pathway: L-isoleucine biosynthesis (amino-acid biosynthesis) in Acidiplasma aeolicum.
